A KEGG organism pathway
Organism: Candidatus Gullanella endobia (Prokaryotes > Bacteria > Enterobacteria > Gullanella)
Projected from a reference pathway through KEGG orthologs, so not all of it need apply to this organism.

Reaction sequence 1
1. Pyruvate + Thiamin diphosphate => 2-(alpha-Hydroxyethyl)thiamine diphosphate. Pyruvate + Thiamin diphosphate <=> 2-(alpha-Hydroxyethyl)thiamine diphosphate + CO2 (R00014, EC 1.2.4.1). Catalysed by pyruvate dehydrogenase E1 component: aceE (FVIR_GE00483).
2. 2-(alpha-Hydroxyethyl)thiamine diphosphate + Enzyme N6-(lipoyl)lysine <=> [Dihydrolipoyllysine-residue acetyltransferase] S-acetyldihydrolipoyllysine + Thiamin diphosphate (R03270, EC 1.2.4.1). Catalysed by pyruvate dehydrogenase E1 component: aceE.
3. [Dihydrolipoyllysine-residue acetyltransferase] S-acetyldihydrolipoyllysine <=> Acetyl-CoA + Enzyme N6-(dihydrolipoyl)lysine. Acetyl-CoA + Enzyme N6-(dihydrolipoyl)lysine <=> CoA + [Dihydrolipoyllysine-residue acetyltransferase] S-acetyldihydrolipoyllysine (R02569, EC 2.3.1.12). Catalysed by pyruvate dehydrogenase E2 component (dihydrolipoyllysine-residue acetyltransferase): aceF (FVIR_GE00482).
  Alternative to steps 1-3: Pyruvate => Acetyl-CoA. Pyruvate + CoA + NAD+ <=> Acetyl-CoA + CO2 + NADH + H+ (R00209, EC 1.2.1.104). Catalysed by pyruvate dehydrogenase E1 component: aceE; dihydrolipoyl dehydrogenase: lpdA (FVIR_GE00481); pyruvate dehydrogenase E2 component (dihydrolipoyllysine-residue acetyltransferase): aceF. Alternatively: 2 Reduced ferredoxin + Acetyl-CoA + CO2 + 2 H+ <=> 2 Oxidized ferredoxin + Pyruvate + CoA (R01196, EC 1.2.7.1). Catalysed by pyruvate-ferredoxin/flavodoxin oxidoreductase: nifJ (FVIR_GE00159). Alternatively: Pyruvate + CoA + Oxidized flavodoxin <=> Acetyl-CoA + CO2 + Reduced flavodoxin (R10866, EC 1.2.8.1). Catalysed by pyruvate-ferredoxin/flavodoxin oxidoreductase: nifJ.
4. Enzyme N6-(dihydrolipoyl)lysine <=> Enzyme N6-(lipoyl)lysine. Enzyme N6-(dihydrolipoyl)lysine + NAD+ <=> Enzyme N6-(lipoyl)lysine + NADH + H+ (R07618, EC 1.8.1.4). Catalysed by dihydrolipoyl dehydrogenase: lpdA.

Further reactions
  Succinyl-CoA <=> Succinate. ATP + Succinate + CoA <=> ADP + Orthophosphate + Succinyl-CoA (R00405, EC 6.2.1.5). Catalysed by succinyl-CoA synthetase alpha subunit: sucD (FVIR_GE00517); succinyl-CoA synthetase beta subunit: sucC (FVIR_GE00516).

Name of this pathway: Citrate cycle (TCA cycle) - Candidatus Gullanella endobia
KEGG pathway ged00020
Class: Metabolism > Carbohydrate metabolism

Modules complete in this genome
  Pyruvate oxidation, pyruvate => acetyl-CoA (M00307)
